Ubiquinone biosynthesis in Elaeophora elaphi

Class: Cofactor biosynthesis. Proteins placed by automatic annotation (unreviewed entries).

Member: 3-demethylubiquinol 3-O-methyltransferase (EC 2.1.1.64); polyprenyldihydroxybenzoate methyltransferase (EC 2.1.1.114). Genes: A0A0R3RLB5
  a 3-demethylubiquinol + S-adenosyl-L-methionine = a ubiquinol + S-adenosyl-L-homocysteine + H(+) [RHEA:44380]
  a 3-demethylubiquinone + S-adenosyl-L-methionine = a ubiquinone + S-adenosyl-L-homocysteine [RHEA:81215]
  a 3,4-dihydroxy-5-(all-trans-polyprenyl)benzoate + S-adenosyl-L-methionine = a 4-hydroxy-3-methoxy-5-(all-trans-polyprenyl)benzoate + S-adenosyl-L-homocysteine + H(+) [RHEA:44452]
Member: 4-hydroxybenzoate polyprenyltransferase (EC 2.5.1.39). Genes: A0A0R3RSX8
  an all-trans-polyprenyl diphosphate + 4-hydroxybenzoate = a 4-hydroxy-3-(all-trans-polyprenyl)benzoate + diphosphate [RHEA:44504]
  all-trans-decaprenyl diphosphate + 4-hydroxybenzoate = 4-hydroxy-3-(all-trans-decaprenyl)benzoate + diphosphate [RHEA:44564]
  all-trans-nonaprenyl diphosphate + 4-hydroxybenzoate = 4-hydroxy-3-(all-trans-nonaprenyl)benzoate + diphosphate [RHEA:17709]
Member: 4-hydroxy-3-methoxy-5-polyprenylbenzoate decarboxylase (EC 4.1.1.130). Genes: A0A0R3S3V0
  a 4-hydroxy-3-methoxy-5-(all-trans-polyprenyl)benzoate + H(+) = a 2-methoxy-6-(all-trans-polyprenyl)phenol + CO2 [RHEA:81179]
